Organism: Brachypodium distachyon
Source: MapMan bin assignment (PLAZA 5.0)

Genes assigned to this bin (2):
- LOC100844690 (DNA-directed RNA polymerases II, IV and V subunit 12)
- LOC100828953 (DNA-directed RNA polymerases II, IV and V subunit 12)

MapMan bin: RNA biosynthesis > DNA-dependent RNA polymerase (Pol) complexes > Pol I-V shared regulatory components > subunit 12
Identifier: 15.1.6.10
Parent bin: RNA biosynthesis > DNA-dependent RNA polymerase (Pol) complexes > Pol I-V shared regulatory components
